AMP biosynthesis via de novo pathway in Chloroceryle aenea

Class: Purine metabolism. Proteins placed by automatic annotation (unreviewed entries).

Sub-pathway: AMP from IMP
Step 2 of 2: adenylosuccinate lyase (EC 4.3.2.2). Genes: Adsl (CHLAEN_R03352, A0A7K9UJX7)
  N(6)-(1,2-dicarboxyethyl)-AMP = fumarate + AMP [RHEA:16853]
  (2S)-2-[5-amino-1-(5-phospho-beta-D-ribosyl)imidazole-4-carboxamido]succinate = 5-amino-1-(5-phospho-beta-D-ribosyl)imidazole-4-carboxamide + fumarate [RHEA:23920]
